Fructose and mannose metabolism in Flavobacterium frigidarium
Subsystem of Flavobacterium_frigidarium_S25_bc21_testmultiplegenomes (TheMEMOLab/SalmonMicrobialGenomeAtlas_SMGA), a genome-scale metabolic model of Flavobacterium frigidarium. It holds 9 reactions and 12 genes.

- D-Fructose 1-phosphate <-> Dihydroxyacetone phosphate + D-Glyceraldehyde in the cytosol. D-Fructose 1-Phosphate D-Glyceraldehyde-3-Phosphate-Lyase (EC 4.1.2.13), encoded by Flavobacterium_frigidarium_S25_bc21__testmultiplegenomes.RAST.CDS.1261.
- GTP + H+ + D-Mannose 1-phosphate -> GDP-alpha-D-mannose(2-) + Diphosphate in the cytosol. mannose-1-phosphate guanylyltransferase (EC 2.7.7.13), encoded by Flavobacterium_frigidarium_S25_bc21__testmultiplegenomes.RAST.CDS.1084.
- GDP-alpha-D-mannose(2-) -> GDP-4-dehydro-6-deoxy-alpha-D-mannose(2-) + H2O in the cytosol. GDP-D-Mannose Dehydratase (EC 4.2.1.47), encoded by Flavobacterium_frigidarium_S25_bc21__testmultiplegenomes.RAST.CDS.1347.
- GDP-4-dehydro-6-deoxy-alpha-D-mannose(2-) + H+ + NADPH -> GDP-L-fucose(2-) + NADP+ in the cytosol. GDP-L-Fucose Synthase (EC 1.1.1.271), encoded by Flavobacterium_frigidarium_S25_bc21__testmultiplegenomes.RAST.CDS.1349.
- GDP + H+ + D-Mannose 1-phosphate -> GDP-alpha-D-mannose(2-) + phosphate in the cytosol. Mannose-1-Phosphate Guanylyltransferase (GDP) (EC 2.7.7.22), encoded by Flavobacterium_frigidarium_S25_bc21__testmultiplegenomes.RAST.CDS.1084.
- D-Mannitol + NAD+ <-> D-Fructose + H+ + NADH in the cytosol. D-mannitol dehydrogenase, encoded by Flavobacterium_frigidarium_S25_bc21__testmultiplegenomes.RAST.CDS.12 or Flavobacterium_frigidarium_S25_bc21__testmultiplegenomes.RAST.CDS.14.
- ATP + D-Fructose -> ADP + D-Fructose 6-phosphate + H+ in the cytosol. Hexokinase (D-Fructose:ATP) (EC 2.7.1.1, 2.7.1.4), encoded by Flavobacterium_frigidarium_S25_bc21__testmultiplegenomes.RAST.CDS.952 or Flavobacterium_frigidarium_S25_bc21__testmultiplegenomes.RAST.CDS.13 or Flavobacterium_frigidarium_S25_bc21__testmultiplegenomes.RAST.CDS.2143.
- D-Mannose 6-phosphate <-> D-Fructose 6-phosphate in the cytosol. Mannose-6-Phosphate Isomerase (EC 5.3.1.8), encoded by Flavobacterium_frigidarium_S25_bc21__testmultiplegenomes.RAST.CDS.1043.
- D-Mannose 1-phosphate <-> D-Mannose 6-phosphate in the cytosol. Phosphomannomutase (EC 5.4.2.8), encoded by Flavobacterium_frigidarium_S25_bc21__testmultiplegenomes.RAST.CDS.95 or Flavobacterium_frigidarium_S25_bc21__testmultiplegenomes.RAST.CDS.238.

Genes: Flavobacterium_frigidarium_S25_bc21__testmultiplegenomes.RAST.CDS.1261, Flavobacterium_frigidarium_S25_bc21__testmultiplegenomes.RAST.CDS.1349, Flavobacterium_frigidarium_S25_bc21__testmultiplegenomes.RAST.CDS.1347, Flavobacterium_frigidarium_S25_bc21__testmultiplegenomes.RAST.CDS.952, Flavobacterium_frigidarium_S25_bc21__testmultiplegenomes.RAST.CDS.13, Flavobacterium_frigidarium_S25_bc21__testmultiplegenomes.RAST.CDS.2143, Flavobacterium_frigidarium_S25_bc21__testmultiplegenomes.RAST.CDS.1084, Flavobacterium_frigidarium_S25_bc21__testmultiplegenomes.RAST.CDS.1043, Flavobacterium_frigidarium_S25_bc21__testmultiplegenomes.RAST.CDS.12, Flavobacterium_frigidarium_S25_bc21__testmultiplegenomes.RAST.CDS.14, Flavobacterium_frigidarium_S25_bc21__testmultiplegenomes.RAST.CDS.95, Flavobacterium_frigidarium_S25_bc21__testmultiplegenomes.RAST.CDS.238